Organism: Triticum turgidum
Source: MapMan bin assignment (PLAZA 5.0)

Genes assigned to this bin (2):
- TRITD6Bv1G150060
- TRITD6Av1G164560

MapMan bin: RNA processing > RNA 3'-end processing > mRNA polyadenylation > Cleavage and Polyadenylation Specificity Factor (CPSF) complex > ubiquitin ligase component PQT3/MPE1
Identifier: 16.3.1.2.8
Parent bin: RNA processing > RNA 3'-end processing > mRNA polyadenylation > Cleavage and Polyadenylation Specificity Factor (CPSF) complex
